Pentose and glucuronate interconversions in Lactobacillus melliventris
Subsystem of Lactobacillus melliventris strain Hma8 (Tjmoutinho/Lactobacillus), a genome-scale metabolic model of Lactobacillus melliventris. It holds 12 reactions and 14 genes.
The model file names no subsystems; reactions are grouped by the subsystem or pathway that their identifiers have in BiGG, VMH, KEGG or MetaCyc, so a group may be only a fragment of its pathway.

1. ATP:D-ribulose 5-phosphotransferase, EC 2.7.1.16, 2.7.1.47
   ATP + D-Ribulose <-> ADP + H+ + D-Ribulose5-phosphate  (cytosol)
   Genes: 1218507_._3_._peg_._1649 or 1218507_._3_._peg_._1956

2. D-xylose aldose-ketose-isomerase, EC 5.3.1.5
   Xylose <-> D-Lyxulose  (cytosol)
   Genes: 1218507_._3_._peg_._901

3. UTP:alpha-D-glucose-1-phosphate uridylyltransferase, EC 2.7.7.9
   UTP + Glucose-1-phosphate <-> PPi + UDP-glucose  (cytosol)
   Genes: 1218507_._3_._peg_._765

4. rxn05122, EC 3.2.1.67
   H2O + Digalacturonate <-> 2 D-Galacturonate  (cytosol)
   Genes: 1218507_._3_._peg_._1924

5. 2-Dehydro-3-deoxy-D-gluconate:NAD+ 5-oxidoreductase, EC 1.1.1.125, 1.1.1.127
   NAD + 2-keto-3-deoxygluconate <-> NADH + H+ + 2,5-Diketo-3-deoxy-D-gluconate  (cytosol)
   Genes: 1218507_._3_._peg_._611 or 1218507_._3_._peg_._611

6. ATP:L-xylulose 1-phosphotransferase, EC 2.7.1.5
   ATP + L-Lyxulose <-> ADP + H+ + L-Xylulose 1-phosphate  (cytosol)
   Genes: 1218507_._3_._peg_._581

7. L-xylulose 1-phosphate glycolaldehyde-lyase (glycerone-phosphate-forming), EC 4.1.2.19
   L-Xylulose 1-phosphate <-> Glycerone-phosphate + Glycolaldehyde  (cytosol)
   Genes: 1218507_._3_._peg_._707

8. L-Arabitol:NADP+ 1-oxidoreductase, EC 1.1.1.21
   NADP + L-Lyxitol <-> NADPH + H+ + L-Arabinose  (cytosol)
   Genes: 1218507_._3_._peg_._1437 or 1218507_._3_._peg_._271

9. L-Arabinose aldose-ketose-isomerase, EC 5.3.1.4
   L-Arabinose <-> L-Ribulose  (cytosol)
   Genes: 1218507_._3_._peg_._1646 or 1218507_._3_._peg_._894

10. ATP:L-ribulose 5-phosphotransferase, EC 2.7.1.16
   ATP + L-Ribulose <-> ADP + H+ + L-ribulose-5-phosphate  (cytosol)
   Genes: 1218507_._3_._peg_._1649

11. L-ribulose-5-phosphate 4-epimerase, EC 5.1.3.4
   L-ribulose-5-phosphate <-> D-Xylulose5-phosphate  (cytosol)
   Genes: 1218507_._3_._peg_._1647

12. L-ribulose-5-phosphate 3-epimerase, EC 5.-.-.-, 5.1.3.1, 5.1.3.22
   L-ribulose-5-phosphate <-> L-Xylulose 5-phosphate  (cytosol)
   Genes: 1218507_._3_._peg_._1645

Genes: 1218507_._3_._peg_._1647, 1218507_._3_._peg_._1649, 1218507_._3_._peg_._1956, 1218507_._3_._peg_._1646, 1218507_._3_._peg_._894, 1218507_._3_._peg_._901, 1218507_._3_._peg_._765, 1218507_._3_._peg_._1924, 1218507_._3_._peg_._611, 1218507_._3_._peg_._581, 1218507_._3_._peg_._1645, 1218507_._3_._peg_._1437, 1218507_._3_._peg_._271, 1218507_._3_._peg_._707